Organism: Avicennia marina
Source: MapMan bin assignment (PLAZA 5.0)

Genes assigned to this bin (2):
- MSTRG.18297
- MSTRG.21508

MapMan bin: Protein translocation > endoplasmic reticulum > co-translational insertion system > SRP (signal recognition particle) complex > component SRP9
Identifier: 23.3.1.1.3
Parent bin: Protein translocation > endoplasmic reticulum > co-translational insertion system > SRP (signal recognition particle) complex
